A KEGG organism pathway
Organism: Bdellovibrio sp. qaytius (Prokaryotes > Bacteria > Bdellovibrionota > Bdellovibrio)
Genes are placed on KEGG's reference pathway by orthology. The organism may not use every step.

Reactions
- dTDP-4-dehydro-beta-L-rhamnose => dTDP-L-rhamnose. dTDP-L-rhamnose + NADP+ <=> dTDP-4-dehydro-beta-L-rhamnose + NADPH + H+ (R02777, EC 1.1.1.133). Catalysed by dTDP-4-dehydrorhamnose reductase: CIK05_07165.
- D-Glucose 1-phosphate <=> D-Glucose 6-phosphate (R08639, EC 5.4.2.2). Catalysed by phosphomannomutase / phosphoglucomutase: CIK05_00055.
- 1D-myo-Inositol 3-phosphate => myo-Inositol. 1D-myo-Inositol 3-phosphate + H2O <=> myo-Inositol + Orthophosphate (R01187, EC 3.1.3.25). Catalysed by myo-inositol-1(or 4)-monophosphatase: CIK05_13725.

The pathway described above: Streptomycin biosynthesis - Bdellovibrio sp. qaytius
KEGG pathway bdq00521
Class: Metabolism > Biosynthesis of other secondary metabolites
